Organism: Pseudothauera rhizosphaerae. Proteins placed by automatic annotation (unreviewed entries).

Sub-pathway: thiamine phosphate from 4-amino-2-methyl-5-diphosphomethylpyrimidine and 4-methyl-5-(2-phosphoethyl)-thiazole
Step 1 of 1: thiamine phosphate synthase (EC 2.5.1.3). Genes: thiE (E6O51_10645, A0A4S4ANU8)
  4-methyl-5-(2-phosphooxyethyl)-thiazole + 4-amino-2-methyl-5-(diphosphooxymethyl)pyrimidine + H(+) = thiamine phosphate + diphosphate [RHEA:22328]
  2-[(2R,5Z)-2-carboxy-4-methylthiazol-5(2H)-ylidene]ethyl phosphate + 4-amino-2-methyl-5-(diphosphooxymethyl)pyrimidine + 2 H(+) = thiamine phosphate + CO2 + diphosphate [RHEA:47844]
  2-(2-carboxy-4-methylthiazol-5-yl)ethyl phosphate + 4-amino-2-methyl-5-(diphosphooxymethyl)pyrimidine + 2 H(+) = thiamine phosphate + CO2 + diphosphate [RHEA:47848]

Sub-pathway: thiamine diphosphate from thiamine phosphate
Step 1 of 1: thiamine-phosphate kinase (EC 2.7.4.16). Genes: thiL (E6O51_08625, A0A4S4AUD9)
  thiamine phosphate + ATP = thiamine diphosphate + ADP [RHEA:15913]

Not placed at a step:
Member: phosphomethylpyrimidine synthase (EC 4.1.99.17). Genes: thiC (E6O51_21425, A0A4S4A9I1)
  5-amino-1-(5-phospho-beta-D-ribosyl)imidazole + S-adenosyl-L-methionine = 4-amino-2-methyl-5-(phosphooxymethyl)pyrimidine + CO + 5'-deoxyadenosine + formate + L-methionine + 3 H(+) [RHEA:24840]
Member: thiazole synthase (EC 2.8.1.10). Genes: thiG (E6O51_14510, A0A4S4AL68)
  [ThiS sulfur-carrier protein]-C-terminal-Gly-aminoethanethioate + 2-iminoacetate + 1-deoxy-D-xylulose 5-phosphate = [ThiS sulfur-carrier protein]-C-terminal Gly-Gly + 2-[(2R,5Z)-2-carboxy-4-methylthiazol-5(2H)-ylidene]ethyl phosphate + 2 H2O + H(+) [RHEA:26297]
Other members. Genes: thiD (E6O51_21420, A0A4S4A7U2), E6O51_10650 (A0A4S4AQ32)

Pathway: thiamine diphosphate biosynthesis (cofactor biosynthesis) in Pseudothauera rhizosphaerae.
